soybean saponin I biosynthesis

Organism: Zea mays NC350
Source: MaizeGDB_E2P2_NC350 E2P2 pathway table (computationally predicted pathway/genome database)

Reaction steps:
1. (3S)-2,3-epoxy-2,3-dihydrosqualene => β-amyrin (EC 5.4.99.39; RXN-7570)
   enzyme: beta-amyrin synthase, encoded by Zm00036ab030360, Zm00036ab030380, Zm00036ab030430, Zm00036ab030450, Zm00036ab205960, Zm00036ab232840
2. β-amyrin + a reduced two electron carrier + dioxygen => 24-hydroxy-β-amyrin + an oxidized electron carrier + H2O (EC 1.14.99.43; RXN-8082)
   no enzyme is linked to this step in the database
3. H+ + 24-hydroxy-β-amyrin + NADPH + dioxygen => soyasapogenol B + NADP+ + H2O (EC 1.14.13; RXN-8085)
   no enzyme is linked to this step in the database
4. H+ + β-amyrin + NADPH + dioxygen => sophoradiol + NADP+ + H2O (EC 1.14.13; RXN-8083)
   no enzyme is linked to this step in the database
   follows step 1
5. sophoradiol + a reduced two electron carrier + dioxygen => soyasapogenol B + an oxidized electron carrier + H2O (EC 1.14.99.43; RXN-8084)
   no enzyme is linked to this step in the database
6. UDP-α-D-glucuronate + soyasapogenol B => H+ + UDP + soyasapogenol B-3-O-β-glucuronide (EC 2.4.1.262; RXN-8086)
   no enzyme is linked to this step in the database
   follows step 3
7. UDP-α-D-galactose + soyasapogenol B-3-O-β-glucuronide => H+ + UDP + soyasaponin III (EC 2.4.1.272; RXN-12319)
   no enzyme is linked to this step in the database
8. UDP-β-L-rhamnose + soyasaponin III => H+ + UDP + soyasaponin I (EC 2.4.1.273; RXN-12320)
   enzyme: soyasaponin III rhamnosyltransferase, encoded by Zm00036ab052920, Zm00036ab108870, Zm00036ab111350, Zm00036ab150810, Zm00036ab150820, Zm00036ab150830, Zm00036ab312060

Genes (13): Zm00036ab030360, Zm00036ab030380, Zm00036ab030430, Zm00036ab030450, Zm00036ab205960, Zm00036ab232840, Zm00036ab052920, Zm00036ab108870, Zm00036ab111350, Zm00036ab150810, Zm00036ab150820, Zm00036ab150830, Zm00036ab312060

Identifier: PWY-5203
Pathway class: Triterpenoid Biosynthesis
Linked pathways: (3S)-2,3-epoxy-2,3-dihydrosqualene -> α-amyrin biosynthesis -> lupeol biosynthesis -> epoxysqualene biosynthesis
Evidence in the reference record: computational

Summary (from the reference record of this pathway):
General background: Saponins are glycosides of triterpenoid (this pathway) or steroidal aglycones (phytosterol biosynthesis (plants)) with a varying number of sugar side chains. Saponins are especially enriched in plant epidermal cells forming a protective surfactant that forms a soapy froth when mixed with water [PMID 12188349]. Found among a wide variety of plants legumes constitute a major source of saponins [PMID 12644640]. The saponins isolated from soybean and other legumes, also referred to as soyasaponins, are derived from triterpenoid aglycones such as soyasapogenol A, B, E, medicagenic acid, hederagenin and bayogenin which have been identified through metabolic profiling [PMID 11830145]. Saponins possess a number of biological activities that have been intensively investigated over the last few decades. Extracts of plants rich on saponins have been demonstrated to have allelopathic, antiflammatory, hemolytic, cholesterol lowering [PMID 10540988] and anticancer properties [PMID 15134504] but are also known to reduce the digestibility in ruminants [PMID 8726748] [PMID 10552705] and to be generally toxic to cold blooded animals and insects. The diversity in conjugation of saponins increases the biological activity of those compounds compared to their aglycone (sapogenin) complements [PMID 11344312]. In addition, saponin has been successfully tested as a cleaning agent for remediation of heavy metal contaminated soils [PMID 12365835]. However, the physiological significance of saponins in plants remains poorly understood and requires further research. About the pathway: The first committed step in the biosynthesis of triterpenoid saponins is the cyclization of 2,3-oxidosqualene, a common intermediate in the biosynthesis of terpenoids that marks both a branching point for phytosterols and triterpenoid biosyntheses [PMID 11510484] and primary (sterols) and secondary (triterpenoids) metabolism [PMID 9746369]. The reaction is carried out by a specific oxidosqualene cyclase (OSC), i.e. β-amyrin synthase (bAS) that catalyzes the formation of β-amyrin and is inducible upon treatment with methyljasmonate [PMID 12721381]. β-amyrin is the central compound that represents another branch point in the saponin biosynthesis and can be converted into at least five different triterpenoid aglycones in legumes [PMID 12492844].The cyclization of 2,3-oxidosqualene can generate more than 80 different skeleton types leading to tetra- and pentacyclic compounds via multiple (8-10) asymmetric centres in one single enzymatic step [PMID 14751299]. That clearly indicates the high stereospecificity of the enzyme involved in a series of intermediate reactions which mechanism has been thoroughly investigated [PMID 9746369]. The further decoration of β-amyrin towards the synthesis of soyasaponins involves hydroxylation and glycosylation reactions. In analogy to a series of similar oxidative reactions involved in the biosynthesis of brassinosteroids (brassinosteroid biosynthesis I, brassinosteroid biosynthesis II) the involvement of cytochrome P450 dependent monooxygenases have been expected for the formation of soysaponin [PMID 12644640] [PMID 14751299]. Just recently the characterization of a 24-hydroxylase being able to hydroxylate both β-amyrin to form olean-12-ene-3beta,24-diol and sophoradiol to generate soyasapogenol B has been reported [PMID 16478469]. The other steps of the pathway (C-22-hydroxylation) leading to soyasapogenol and/or relevant intermediates are also anticipated to be carried out by cytochrome P450's. The remaining reaction of the pathway concerns the attachment of glucuronic acid to the sapogenin leading to the formation of soyasapogenol B-3-O-β-glucuronide, the first step in a series of glycosylations that have not yet been experimentally distinguished. The catalyzing enzyme UDP-glucuronic acid:soyasapogenol glucuronosyltransferase (UGASGT) has been isolated from Glycine max and remains so far the only characterized glycosylation enzyme in the saponin biosynthesis [PMID 12172845].
